S-adenosyl-L-methionine biosynthesis in Hirschia baltica ATCC 49814

Class: Amino-acid biosynthesis. Proteins placed by automatic annotation (unreviewed entries).

Sub-pathway: S-adenosyl-L-methionine from L-methionine
Step 1 of 1: methionine adenosyltransferase (EC 2.5.1.6). Genes: metK (Hbal_3057, C6XRW5)
  L-methionine + ATP + H2O = S-adenosyl-L-methionine + phosphate + diphosphate [RHEA:21080]
